Redox homeostasis > thiol-based redox regulation > thioredoxin reductase activities
Marchantia polymorpha, MapMan bin assignment (MapMan store resource 538)

Identifier: 10.4.1
Parent bin: Redox homeostasis > thiol-based redox regulation
Child terms with annotated genes: Redox homeostasis > thiol-based redox regulation > thioredoxin reductase activities > NADPH-dependent thioredoxin reductase (NTRC) (2); Redox homeostasis > thiol-based redox regulation > thioredoxin reductase activities > ferredoxin-dependent thioredoxin reductase (FTR) complex (2)

Redox homeostasis > thiol-based redox regulation > thioredoxin reductase activities > NADPH-dependent thioredoxin reductase (NTRC) (2):
mapoly0009s0130, mapoly0129s0051

Redox homeostasis > thiol-based redox regulation > thioredoxin reductase activities > ferredoxin-dependent thioredoxin reductase (FTR) complex (2):
- mapoly0005s0050
- mapoly0037s0068
